# Fructose and mannose metabolism - Vibrio cholerae O1 O395
KEGG pathway vcr00051
Organism: Vibrio cholerae O1 O395 (Prokaryotes > Bacteria > other Gammaproteobacteria > Vibrio)
Projected from a reference pathway through KEGG orthologs, so not all of it need apply to this organism.
Class: Metabolism > Carbohydrate metabolism

GDP-Man biosynthesis, Fru-6P => GDP-Man (module M01000, complete in this genome)
1. D-Fructose 6-phosphate <=> D-Mannose 6-phosphate. D-Mannose 6-phosphate <=> D-Fructose 6-phosphate (R00772, EC 5.3.1.8). Catalysed by mannose-6-phosphate isomerase: manA-1 (VC395_0298), manA-2 (VC395_1942); mannose-1-phosphate guanylyltransferase / mannose-6-phosphate isomerase: rfbA (VC395_0273).
2. D-Mannose 6-phosphate <=> D-Mannose 1-phosphate (R01818, EC 5.4.2.8). Catalysed by phosphomannomutase: rfbB (VC395_0274), VC395_A1064.
3. D-Mannose 1-phosphate => GDP-mannose. GTP + D-Mannose 1-phosphate <=> Diphosphate + GDP-mannose (R00885, EC 2.7.7.13). Catalysed by mannose-1-phosphate guanylyltransferase: rfbA.

Further reactions
* GDP-mannose => GDP-4-dehydro-6-deoxy-D-mannose. GDP-mannose <=> GDP-4-dehydro-6-deoxy-D-mannose + H2O (R00888, EC 4.2.1.47). Catalysed by GDPmannose 4,6-dehydratase: rfbD (VC395_0275).
* D-Fructose => D-Fructose 6-phosphate. ATP + D-Fructose <=> ADP + D-Fructose 6-phosphate (R00760, EC 2.7.1.4). Catalysed by fructokinase: VC395_0299, cscK (VC395_A0656).
* D-Fructose 6-phosphate => D-Fructose 1,6-bisphosphate. ATP + D-Fructose 6-phosphate <=> ADP + D-Fructose 1,6-bisphosphate (R00756, EC 2.7.1.11). Catalysed by 6-phosphofructokinase 1: pfkA (VC395_2802).
* D-Fructose 1,6-bisphosphate => D-Fructose 6-phosphate. D-Fructose 1,6-bisphosphate + H2O <=> D-Fructose 6-phosphate + Orthophosphate (R00762, EC 3.1.3.11). Catalysed by fructose-1,6-bisphosphatase II: glpX (VC395_2801); fructose-1,6-bisphosphatase I: fbp (VC395_2657).
* D-Fructose 1,6-bisphosphate <=> D-Glyceraldehyde 3-phosphate. D-Fructose 1,6-bisphosphate <=> Glycerone phosphate + D-Glyceraldehyde 3-phosphate (R01068, EC 4.1.2.13). Catalysed by fructose-bisphosphate aldolase, class II: fbaA (VC395_0522).
* D-Glyceraldehyde 3-phosphate <=> Glycerone phosphate (R01015, EC 5.3.1.1). Catalysed by triosephosphate isomerase (TIM): tpiA (VC395_2783).
* D-Fructose 1-phosphate <=> Glycerone phosphate + D-Glyceraldehyde (R02568, EC 4.1.2.13). Catalysed by fructose-bisphosphate aldolase, class II: fbaA.
* D-Fructose 1-phosphate => D-Fructose 1,6-bisphosphate. ATP + D-Fructose 1-phosphate <=> ADP + D-Fructose 1,6-bisphosphate (R13203, EC 2.7.1.56). Catalysed by 1-phosphofructokinase: fruK (VC395_A0807).
* D-Fructose => D-Fructose 1-phosphate. Protein N(pi)-phospho-L-histidine + D-Fructose <=> Protein histidine + D-Fructose 1-phosphate (R03232, EC 2.7.1.202). Catalysed by fructose PTS system EIIA component: frvA (VC395_1935); fructose PTS system EIIB component: frwB (VC395_1938); fructose PTS system EIIBC or EIIC component: fruA-2 (VC395_A0808).
* D-Mannitol 1-phosphate <=> D-Fructose 6-phosphate. D-Mannitol 1-phosphate + NAD+ <=> D-Fructose 6-phosphate + NADH + H+ (R00758, EC 1.1.1.17). Catalysed by mannitol-1-phosphate 5-dehydrogenase: mtlD (VC395_A1069).
* Mannitol => D-Mannitol 1-phosphate. Protein N(pi)-phospho-L-histidine + Mannitol <=> Protein histidine + D-Mannitol 1-phosphate (R02704, EC 2.7.1.197). Catalysed by mannitol PTS system EIICBA or EIICB component: mtlA (VC395_A1068).

Modules complete in this genome
* GDP-Man biosynthesis, Fru-6P => GDP-Man (M01000)
